1-deoxy-D-xylulose 5-phosphate biosynthesis in Flintibacter hominis

Class: Metabolic intermediate biosynthesis. Proteins placed by automatic annotation (unreviewed entries).

Sub-pathway: 1-deoxy-D-xylulose 5-phosphate from D-glyceraldehyde 3-phosphate and pyruvate
Step 1 of 1: 1-deoxy-D-xylulose-5-phosphate synthase (EC 2.2.1.7). Genes: dxs (H8S11_05615, A0A8J6J993)
  D-glyceraldehyde 3-phosphate + pyruvate + H(+) = 1-deoxy-D-xylulose 5-phosphate + CO2 [RHEA:12605]
